Organism: Mus musculus
Source: Rat Genome Database disease ontology annotations
Evidence codes: ISO sequence orthology

Genes annotated directly (2):
- Chd8 (chromodomain helicase DNA binding protein 8): ISO from OMIM; ISO from ClinVar PMID:18414213
- Micos13 (mitochondrial contact site and cristae organizing system subunit 13): ISO from ClinVar PMID:25741868

Disease: Intellectual Developmental Disorder with Autism and Macrocephaly
Characterized by impaired intellectual development, a highly penetrant autism spectrum phenotype, and macrocephaly. Caused by heterozygous mutation in the CHD8 gene on chromosome 14q11.
Identifier: DOID:9000443
Synonyms: AUTS18; CHD8-RELATED CONDITION; IDDAM
Parent terms: is a intellectual disability; is a autistic disorder; is a Macrocephaly
